propane degradation I in Penicillium roqueforti
Subsystem of Proqueforti (Penicillium-GEMs), a genome-scale metabolic model of Penicillium roqueforti. It holds 3 reactions and 3 genes.
The model file names no subsystems; reactions are grouped by the subsystem or pathway that their identifiers have in BiGG, VMH, KEGG or MetaCyc, so a group may be only a fragment of its pathway.

- propan-2-ol + NAD+ => NADH + H+ + acetone in the CCO-CYTOSOL. no name ENZRXN-24720, encoded by PROQFM164_S02g002157.
- NADPH + oxygen + H+ + acetone => methyl acetate + H2O + NADP+ in the CCO-CYTOSOL. no name ENZRXN-24722, encoded by LCP9604111_7998 [PROQFM164_S01g000146].
- H2O + methyl acetate => acetate + methanol + H+ in the CCO-CYTOSOL. no name ENZRXN-24723, encoded by PROQFM164_S01g003209.